Cell wall organisation > cellulose > cellulose modification > class-C endo-1,4-beta-glucanase
Spirodela polyrhiza, MapMan bin assignment (MapMan store resource 545)

Identifier: 21.1.3.2
Parent bin: Cell wall organisation > cellulose > cellulose modification

Genes assigned to this bin (1):
- spipo26g0016300
